Carbohydrate-active enzymes of one genome, by CAZy family (locus or protein name [GenBank protein]).
Glycoside Hydrolases (GH) in 54 proteins; GlycosylTransferases (GT) in 27 proteins; Polysaccharide Lyases (PL) in 1 proteins; Carbohydrate Esterases (CE) in 4 proteins; Auxiliary Activitys (AA) in 1 proteins; Carbohydrate-Binding Modules (CBM) in 9 proteins

GH1 (11): E6A30_00160 (LacG) [QHQ82717.1]; E6A30_02870 [QHQ83200.1]; E6A30_09460 (AscB) [QHQ84394.1]; E6A30_03070 [QHQ83235.1]; E6A30_05360 [QHQ83635.1]; E6A30_03005 [QHQ83224.1]; E6A30_13205 [QHQ85056.1]; E6A30_01495 [QHQ82956.1]; E6A30_01735 [QHQ82990.1]; E6A30_01750 (AscB) [QHQ82993.1]; E6A30_11140 [QHQ84705.1]
GH2 (1): E6A30_08045 [QHQ84137.1]
GH4 (2): E6A30_09465 [QHQ84395.1]; E6A30_05135 [QHQ83595.1]
GH13 (4): E6A30_13690 [QHQ85145.1]; E6A30_01730 [QHQ82989.1]; E6A30_02160 (TreC) [QHQ83070.1]; E6A30_07110 [QHQ83963.1]
GH23 (2): E6A30_05465 [QHQ83656.1]; E6A30_13395 [QHQ85092.1]
GH28 (2): E6A30_12230 [QHQ84899.1]; E6A30_12195 [QHQ84893.1]
GH32 (2): E6A30_01375 [QHQ82936.1]; E6A30_01340 [QHQ82932.1]
GH36 (1): E6A30_08050 [QHQ84138.1]
GH38 (2): E6A30_13260 [QHQ85066.1]; E6A30_12335 [QHQ84919.1]
GH43 (1): E6A30_11440 [QHQ84759.1]
GH43+CBM91 (1): E6A30_12210 [QHQ84896.1]
GH51 (2): E6A30_11445 [QHQ84760.1]; E6A30_11470 [QHQ84765.1]
GH53+CBM61 (1): E6A30_00175 [QHQ82720.1]
GH65 (2): E6A30_13655 [QHQ85138.1]; E6A30_01955 [QHQ83031.1]
GH73 (4): E6A30_13130 [QHQ85042.1]; E6A30_06035 [QHQ83763.1]; E6A30_13430 [QHQ85097.1]; E6A30_02120 [QHQ83062.1]
GH73+CBM50 (1): E6A30_06655 [QHQ83877.1]
GH73+CBM50+CBM50+CBM50+CBM50+CBM50+CBM50 (1): E6A30_12515 [QHQ84949.1]
GH78 (1): E6A30_06995 [QHQ83941.1]
GH85 (1): E6A30_00985 (fragment) [QHQ82872.1]
GH88 (2): E6A30_10245 [QHQ84543.1]; E6A30_10235 [QHQ84541.1]
GH92 (1): E6A30_12350 [QHQ84922.1]
GH105 (2): E6A30_12235 [QHQ84900.1]; E6A30_01060 [QHQ82885.1]
GH125 (1): E6A30_12340 [QHQ84920.1]
GH127 (1): E6A30_00970 (fragment) [QHQ82869.1]
GH154 (1): E6A30_10240 [QHQ84542.1]
GH170 (2): E6A30_03190 [QHQ83256.1]; E6A30_06575 [QHQ83861.1]
GH172 (1): E6A30_03500 [QHQ83312.1]
GT1 (3): E6A30_09325 (fragment) [QHQ84369.1]; E6A30_09330 (fragment) [QHQ84370.1]; E6A30_05160 [QHQ83600.1]
GT2 (9): E6A30_04450 [QHQ83483.1]; E6A30_09310 [QHQ84366.1]; E6A30_01200 [QHQ82910.1]; E6A30_04440 [QHQ83481.1]; E6A30_02645 [QHQ83156.1]; E6A30_04540 [QHQ83500.1]; E6A30_01850 [QHQ83011.1]; E6A30_04530 [QHQ83498.1]; E6A30_04525 [QHQ83497.1]
GT2+GT2 (1): E6A30_04510 [QHQ83494.1]
GT4 (4): E6A30_09320 [QHQ84368.1]; E6A30_09290 [QHQ84362.1]; E6A30_04785 [QHQ83544.1]; E6A30_04780 [QHQ83543.1]
GT8 (2): E6A30_07510 [QHQ84038.1]; E6A30_07505 [QHQ84037.1]
GT28 (1): E6A30_03980 (MurG) [QHQ83400.1]
GT32 (1): E6A30_09295 [QHQ84363.1]
GT51 (3): E6A30_12320 [QHQ84916.1]; E6A30_06705 [QHQ83887.1]; E6A30_09530 [QHQ84406.1]
GT119 (2): E6A30_06255 [QHQ83804.1]; E6A30_02680 [QHQ83162.1]
GTnc (1): E6A30_04445 [QHQ83482.1]
PL9 (1): E6A30_02565 [QHQ83142.1]
CE4 (1): E6A30_09900 [QHQ84475.1]
CE8 (1): E6A30_12220 (fragment) [QHQ84898.1]
CE9 (1): E6A30_05960 (NagA) [QHQ83749.1]
CE12 (1): E6A30_12300 [QHQ84912.1]
AA10 (1): E6A30_04700 [QHQ83529.1]
CBM34+GH13 (1): E6A30_07260 [QHQ83992.1]
CBM50 (4): E6A30_02415 [QHQ83115.1]; E6A30_06390 [QHQ83827.1]; E6A30_05890 [QHQ83740.1]; E6A30_05565 [QHQ83676.1]

Name of this entry: Enterococcus faecium ZY11.